Tetrahydrofolate interconversion in Thiorhodococcus mannitoliphagus

Class: One-carbon metabolism. Proteins placed by automatic annotation (unreviewed entries).

Member: glycine hydroxymethyltransferase (EC 2.1.2.1). Genes: glyA (G3480_22745, A0A6P1E194)
  (6R)-5,10-methylene-5,6,7,8-tetrahydrofolate + glycine + H2O = (6S)-5,6,7,8-tetrahydrofolate + L-serine [RHEA:15481]
Member: methylenetetrahydrofolate reductase (NADH) (EC 1.5.1.54); methylenetetrahydrofolate reductase [NAD(P)H] (EC 1.5.1.20). Genes: metF (G3480_05520, A0A6P1DNF7)
  (6S)-5-methyl-5,6,7,8-tetrahydrofolate + NAD(+) = (6R)-5,10-methylene-5,6,7,8-tetrahydrofolate + NADH + H(+) [RHEA:19821]
Member: methylenetetrahydrofolate dehydrogenase (NADP(+)) (EC 1.5.1.5); methenyltetrahydrofolate cyclohydrolase (EC 3.5.4.9). Genes: folD (G3480_01810, A0A6P1DLY0)
  (6R)-5,10-methylene-5,6,7,8-tetrahydrofolate + NADP(+) = (6R)-5,10-methenyltetrahydrofolate + NADPH [RHEA:22812]
  (6R)-5,10-methenyltetrahydrofolate + H2O = (6R)-10-formyltetrahydrofolate + H(+) [RHEA:23700]
